MapMan bin: Cell cycle organisation > mitosis and meiosis > meiotic recombination > meiotic crossover > class I interference-sensitive crossover pathway > accessory protein (HEI10/ZIP3)
Species: Lactuca sativa
Database: MapMan bin assignment (PLAZA 5.0)
Identifier: 13.3.5.5.1.8
Parent bin: Cell cycle organisation > mitosis and meiosis > meiotic recombination > meiotic crossover > class I interference-sensitive crossover pathway

Genes assigned to this bin (3):
- Lsat_1_v5_gn_7_101801
- Lsat_1_v5_gn_8_31621
- Lsat_1_v5_gn_6_80301
